# Protein homeostasis > ubiquitin-proteasome system > ubiquitin-fold protein deconjugation > ubiquitin deconjugation > OTU deubiquitinase activities > deubiquitinase (OTU5)

Organism: Lotus japonicus
Source: MapMan bin assignment (PLAZA 5.0)

Genes assigned to this bin (1):
- Lj1g0005840

Identifier: 19.2.3.1.2.4
Parent bin: Protein homeostasis > ubiquitin-proteasome system > ubiquitin-fold protein deconjugation > ubiquitin deconjugation > OTU deubiquitinase activities
